Nicotinate and nicotinamide metabolism - Apilactobacillus bombintestini
KEGG pathway abom00760
Organism: Apilactobacillus bombintestini (Prokaryotes > Bacteria > Bacilli > Apilactobacillus)
Projected from a reference pathway through KEGG orthologs, so not all of it need apply to this organism.
Class: Metabolism > Metabolism of cofactors and vitamins

Reactions:
  Nicotinate D-ribonucleotide <=> Deamino-NAD+. ATP + Nicotinate D-ribonucleotide <=> Diphosphate + Deamino-NAD+ (R03005, EC 2.7.7.18). Catalysed by nicotinate-nucleotide adenylyltransferase: D7I45_03910.
  Nicotinamide D-ribonucleotide <=> NAD+. ATP + Nicotinamide D-ribonucleotide <=> Diphosphate + NAD+ (R00137, EC 2.7.7.18). Catalysed by nicotinate-nucleotide adenylyltransferase: D7I45_03910.
  NAD+ => NADP+. ATP + NAD+ <=> ADP + NADP+ (R00104, EC 2.7.1.23). Catalysed by NAD+ kinase: D7I45_02525.
  NAD+ => Nicotinamide. NAD+ + Histone N6-acetyl-L-lysine + H2O <=> Nicotinamide + Histone-L-lysine + O-Acetyl-ADP-ribose + H+ (R10633, EC 2.3.1.286). Catalysed by NAD-dependent protein deacetylase/lipoamidase: D7I45_05545.
  NAD+ => Nicotinamide. NAD+ + Protein N6-acetyl-L-lysine + H2O <=> Nicotinamide + Protein lysine + O-Acetyl-ADP-ribose + H+ (R10634, EC 2.3.1.286). Catalysed by NAD-dependent protein deacetylase/lipoamidase: D7I45_05545.
